A KEGG organism pathway
Organism: Myotis yumanensis (Yuma myotis) (Eukaryotes > Animals > Mammals > Chiroptera)
Genes are placed on KEGG's reference pathway by orthology. The organism may not use every step.

Interactions and regulation (reference wiring, genes placed by orthology):
  Key: -> activation, -| inhibition, => induced expression, =| repressed expression, --- binding, -+- dissociation, ..> indirect effect, -/- lost interaction, ... state change.
  Calcium cation -> PRKCA/PRKCB/PRKCG
  Acetylcholine -> CHRM2; CHRM4; CHRNA7; CHRM1/CHRM3/CHRM5; CHRM5; CHRM3; CHRM1; CHRNA7 group (CHRNA7, CHRNA4, CHRNB2, CHRNA3, CHRNB4, CHRNA6)
  CHRM2 -> GNAI2 group (GNAI2, GNAI3, GNAI1, GNAO1, GNB1, GNB2, GNB5, GNG3, GNG4, GNG7, GNG8, GNG10, GNG12, GNG14, GNG13, GNGT2, 139002173 [GNG5], 139016352 [GNG11], 139016003 [GNGT1])
  GNAI2 group -| CACNA1A/CACNA1B
  CHRM4 -> GNAI2 group
  CHRM1 -> GNA11/139021168 [GNAQ]
  GNA11/139021168 [GNAQ] -> PLCB4 group (PLCB4, PLCB1, PLCB2, PLCB3)
  PLCB4 group -> D-myo-Inositol 1,4,5-trisphosphate; Diacylglycerol
  Diacylglycerol -> PRKCA/PRKCB/PRKCG
  D-myo-Inositol 1,4,5-trisphosphate -> ITPR1/ITPR2/ITPR3
  CHRM3 -> GNA11/139021168 [GNAQ]
  CHRM5 -> GNA11/139021168 [GNAQ]
  GNAI2 group -> KCNJ3/KCNJ6; PIK3CG/PIK3R6/PIK3R5
  GNAI2 group -| ADCY1 group (ADCY1, ADCY2, ADCY3, ADCY4, ADCY5, ADCY6, ADCY7, ADCY8, ADCY9)
  PIK3CG/PIK3R6/PIK3R5 -> HRAS/KRAS/NRAS (indirect effect)
  HRAS/KRAS/NRAS -> MAP2K1 (indirect effect)
  MAP2K1 -> MAPK1/MAPK3 (phosphorylation)
  MAPK1/MAPK3 -> FOS
  ADCY1 group -> 3',5'-Cyclic AMP
  3',5'-Cyclic AMP -> PRKACB/PRKACA
  PRKACB/PRKACA -> Sodium cation/Calcium cation
  PRKACB/PRKACA -> ADCY1 group
  PRKACB/PRKACA -> MAPK1/MAPK3 (indirect effect)
  Sodium cation/Calcium cation -> CAMK2A group (CAMK2A, CAMK2D, CAMK2B, CAMK2G, CAMK4); FYN
  FYN -> PIK3CD group (PIK3CD, PIK3CA, PIK3CB, PIK3R3, PIK3R1, PIK3R2)
  PIK3CD group -> AKT2/AKT3/AKT1 (phosphorylation)
  AKT2/AKT3/AKT1 -> BCL2
  CAMK2A group -> MAPK1/MAPK3 (indirect effect)
  MAPK1/MAPK3 -> CREB1 group (CREB1, ATF4, CREB3L4, CREB3L3, CREB3L2, CREB3L1, CREB3, 139016446 [CREB5]) (indirect effect)
  CHRNA7 group -> JAK2
  JAK2 -> PIK3CD group

Genes:
  CHAT (139021554): choline O-acetyltransferase [K00623; EC 2.3.1.6]
  PIK3CD (139002846): (RefSeq) phosphatidylinositol 4,5-bisphosphate 3-kinase catalytic subunit delta isoform isoform X1 [K00922; EC 2.7.1.153]
  PIK3CA (139004081): (RefSeq) phosphatidylinositol 4,5-bisphosphate 3-kinase catalytic subunit alpha isoform [K00922; EC 2.7.1.153]
  PIK3CB (139022390): (RefSeq) phosphatidylinositol 4,5-bisphosphate 3-kinase catalytic subunit beta isoform isoform X1 [K00922; EC 2.7.1.153]
  ACHE (139008920): acetylcholinesterase [K01049; EC 3.1.1.7]
  BCL2 (139013922): apoptosis regulator Bcl-2 [K02161]
  PIK3R3 (139003233): (RefSeq) phosphatidylinositol 3-kinase regulatory subunit gamma [K02649]
  PIK3R1 (139008634): (RefSeq) phosphatidylinositol 3-kinase regulatory subunit alpha isoform X1 [K02649]
  PIK3R2 (139011132): (RefSeq) phosphatidylinositol 3-kinase regulatory subunit beta [K02649]
  PRKCA (138993756): (RefSeq) protein kinase C alpha type isoform X1 [K02677; EC 2.7.11.13]
  HRAS (139018599): (RefSeq) GTPase HRas isoform X1 [K02833]
  CHRM1 (139018664): muscarinic acetylcholine receptor M1 [K04129]
  CHRM2 (139016227): muscarinic acetylcholine receptor M2 [K04130]
  CHRM3 (138999172): muscarinic acetylcholine receptor M3 [K04131]
  CHRM4 (139018907): muscarinic acetylcholine receptor M4 [K04132]
  CHRM5 (139003472): muscarinic acetylcholine receptor M5 [K04133]
  CACNA1A (139011028): voltage-dependent calcium channel P/Q type alpha-1A [K04344]
  PRKACB (139003501): protein kinase A [K04345; EC 2.7.11.11]
  PRKACA (139011016): protein kinase A [K04345; EC 2.7.11.11]
  GNG12 (139003457): guanine nucleotide-binding protein G(I)/G(S)/G(O) subunit gamma-12 [K04347]
  GNG14 (139011058): guanine nucleotide-binding protein G(I)/G(S)/G(O) subunit gamma-12 [K04347]
  MAP2K1 (139013923): mitogen-activated protein kinase kinase 1 [K04368; EC 2.7.12.2]
  MAPK1 (138997965): mitogen-activated protein kinase 1/3 [K04371; EC 2.7.11.24]
  MAPK3 (139009286): mitogen-activated protein kinase 1/3 [K04371; EC 2.7.11.24]
  ATF4 (139007581): cyclic AMP-dependent transcription factor ATF-4 [K04374]
  FOS (139011136): (RefSeq) LOW QUALITY PROTEIN: protein c-Fos [K04379]
  JAK2 (139021235): Janus kinase 2 [K04447; EC 2.7.10.2]
  AKT2 (138997067): RAC serine/threonine-protein kinase [K04456; EC 2.7.11.1]
  AKT3 (138999269): RAC serine/threonine-protein kinase [K04456; EC 2.7.11.1]
  AKT1 (139008629): RAC serine/threonine-protein kinase [K04456; EC 2.7.11.1]
  CAMK2A (139010323): calcium/calmodulin-dependent protein kinase (CaM kinase) II [K04515; EC 2.7.11.17]
  CAMK2D (139011314): calcium/calmodulin-dependent protein kinase (CaM kinase) II [K04515; EC 2.7.11.17]
  CAMK2B (139016612): calcium/calmodulin-dependent protein kinase (CaM kinase) II [K04515; EC 2.7.11.17]
  CAMK2G (139022031): calcium/calmodulin-dependent protein kinase (CaM kinase) II [K04515; EC 2.7.11.17]
  GNAO1 (138997148): guanine nucleotide-binding protein G(o) subunit alpha [K04534]
  GNB1 (139002767): guanine nucleotide-binding protein G(I)/G(S)/G(T) subunit beta-1 [K04536]
  GNB2 (139008914): guanine nucleotide-binding protein G(I)/G(S)/G(T) subunit beta-2 [K04537]
  GNB5 (139015202): guanine nucleotide-binding protein subunit beta-5 [K04539]
  GNG3 (139018654): guanine nucleotide-binding protein G(I)/G(S)/G(O) subunit gamma-3 [K04540]
  GNG4 (138999105): guanine nucleotide-binding protein G(I)/G(S)/G(O) subunit gamma-4 [K04541]
  139002173: guanine nucleotide-binding protein G(I)/G(S)/G(O) subunit gamma-5 [K04542]
  GNG7 (139010808): guanine nucleotide-binding protein G(I)/G(S)/G(O) subunit gamma-7 [K04543]
  GNG8 (138999800): guanine nucleotide-binding protein G(I)/G(S)/G(O) subunit gamma-8 [K04544]
  GNG10 (139020865): guanine nucleotide-binding protein G(I)/G(S)/G(O) subunit gamma-10 [K04545]
  139016352: guanine nucleotide-binding protein G(I)/G(S)/G(O) subunit gamma-11 [K04546]
  GNG13 (139009217): guanine nucleotide-binding protein G(I)/G(S)/G(O) subunit gamma-13 [K04547]
  139016003: guanine nucleotide-binding protein G(T) subunit gamma-T1 [K04548]
  GNGT2 (138994929): guanine nucleotide-binding protein G(I)/G(S)/G(O) subunit gamma-T2 [K04549]
  GNAI2 (138992480): guanine nucleotide-binding protein G(i) subunit alpha [K04630]
  GNAI3 (138996044): guanine nucleotide-binding protein G(i) subunit alpha [K04630]
  GNAI1 (139016472): guanine nucleotide-binding protein G(i) subunit alpha [K04630]
  139021168: guanine nucleotide-binding protein G(q) subunit alpha [K04634]
  GNA11 (139010817): guanine nucleotide-binding protein subunit alpha-11 [K04635]
  CHRNA3 (138998346): nicotinic acetylcholine receptor alpha-3 [K04805]
  CHRNA4 (139013556): nicotinic acetylcholine receptor alpha-4 [K04806]
  CHRNA6 (139004906): nicotinic acetylcholine receptor alpha-6 [K04808]
  CHRNA7 (138998256): nicotinic acetylcholine receptor alpha-7 [K04809]
  CHRNB2 (138995939): nicotinic acetylcholine receptor beta-2 [K04813]
  CHRNB4 (138998259): nicotinic acetylcholine receptor beta-4 [K04815]
  CACNA1B (139020616): voltage-dependent calcium channel N type alpha-1B [K04849]
  CACNA1C (139006798): voltage-dependent calcium channel L type alpha-1C [K04850]
  CACNA1D (138992215): voltage-dependent calcium channel L type alpha-1D [K04851]
  CACNA1S (138999339): voltage-dependent calcium channel L type alpha-1S [K04857]
  KCNQ1 (139018555): potassium voltage-gated channel KQT-like subfamily member 1 [K04926]
  KCNQ2 (139013554): potassium voltage-gated channel KQT-like subfamily member 2 [K04927]
  KCNQ3 (138993242): potassium voltage-gated channel KQT-like subfamily member 3 [K04928]
  KCNQ4 (139003315): potassium voltage-gated channel KQT-like subfamily member 4 [K04929]
  ITPR1 (138992530): inositol 1,4,5-triphosphate receptor type 1 [K04958]
  ITPR2 (139007261): inositol 1,4,5-triphosphate receptor type 2 [K04959]
  ITPR3 (139012611): inositol 1,4,5-triphosphate receptor type 3 [K04960]
  KCNJ2 (138994816): potassium inwardly-rectifying channel subfamily J member 2 [K04996]
  KCNJ3 (139015310): potassium inwardly-rectifying channel subfamily J member 3 [K04997]
  KCNJ6 (139004293): potassium inwardly-rectifying channel subfamily J member 6 [K05000]
  KCNJ12 (138994387): potassium inwardly-rectifying channel subfamily J member 12/18 [K05005]
  KCNJ14 (138999634): potassium inwardly-rectifying channel subfamily J member 14 [K05007]
  FYN (139012247): (RefSeq) tyrosine-protein kinase Fyn isoform X1 [K05703; EC 2.7.10.2]
  PLCB4 (139013699): (RefSeq) 1-phosphatidylinositol 4,5-bisphosphate phosphodiesterase beta-4 isoform X1 [K05858; EC 3.1.4.11]
  PLCB1 (139013700): (RefSeq) 1-phosphatidylinositol 4,5-bisphosphate phosphodiesterase beta-1 isoform X1 [K05858; EC 3.1.4.11]
  PLCB2 (139017029): (RefSeq) 1-phosphatidylinositol 4,5-bisphosphate phosphodiesterase beta-2 isoform X1 [K05858; EC 3.1.4.11]
  PLCB3 (139018698): (RefSeq) 1-phosphatidylinositol 4,5-bisphosphate phosphodiesterase beta-3 isoform X1 [K05858; EC 3.1.4.11]
  CAMK4 (139008801): calcium/calmodulin-dependent protein kinase IV [K05869; EC 2.7.11.17]
  CREB1 (139014962): cyclic AMP-responsive element-binding protein 1 [K05870]
  KRAS (139007267): (RefSeq) GTPase KRas isoform X1 [K07827]
  NRAS (138995405): (RefSeq) GTPase NRas [K07828]
  ADCY1 (139016597): adenylate cyclase 1 [K08041; EC 4.6.1.1]
  ADCY2 (139008573): adenylate cyclase 2 [K08042; EC 4.6.1.1]
  ADCY3 (139019732): adenylate cyclase 3 [K08043; EC 4.6.1.1]
  ADCY4 (139018554): adenylate cyclase 4 [K08044; EC 4.6.1.1]
  ADCY5 (139003913): adenylate cyclase 5 [K08045; EC 4.6.1.1]
  ADCY6 (139007180): adenylate cyclase 6 [K08046; EC 4.6.1.1]
  ADCY7 (138997007): adenylate cyclase 7 [K08047; EC 4.6.1.1]
  ADCY8 (138993237): adenylate cyclase 8 [K08048; EC 4.6.1.1]
  ADCY9 (139009105): adenylate cyclase 9 [K08049; EC 4.6.1.1]
  139016446: cyclic AMP-responsive element-binding protein 5 [K09047]
  CREB3L4 (138995702): cyclic AMP-responsive element-binding protein 3 [K09048]
  CREB3L3 (139010842): cyclic AMP-responsive element-binding protein 3 [K09048]
  CREB3L2 (139016231): cyclic AMP-responsive element-binding protein 3 [K09048]
  CREB3L1 (139018904): cyclic AMP-responsive element-binding protein 3 [K09048]
  CREB3 (139021062): cyclic AMP-responsive element-binding protein 3 [K09048]
  SLC5A7 (139003688): solute carrier family 5 (high affinity choline transporter), member 7 [K14387]
  SLC18A3 (139021602): MFS transporter, DHA1 family, solute carrier family 18 (vesicular acetylcholine transporter), member A3 [K14636]
  PRKCB (139009377): classical protein kinase C beta type [K19662; EC 2.7.11.13]
  PRKCG (138999683): classical protein kinase C gamma type [K19663; EC 2.7.11.13]
  PIK3CG (139016506): (RefSeq) phosphatidylinositol 4,5-bisphosphate 3-kinase catalytic subunit gamma isoform isoform X1 [K21289; EC 2.7.1.153]
  PIK3R6 (138993855): (RefSeq) phosphoinositide 3-kinase regulatory subunit 6 [K21290]
  PIK3R5 (138994340): (RefSeq) phosphoinositide 3-kinase regulatory subunit 5 isoform X1 [K21290]

This pathway is Cholinergic synapse - Myotis yumanensis (Yuma myotis).
KEGG pathway myum04725
Class: Organismal Systems > Nervous system
